AGORA2 Intestinimonas massiliensis DSM 100417: Valine, leucine, and isoleucine metabolism
Organism: Intestinimonas massiliensis DSM 100417
17 reactions and 17 genes.
Reactions are grouped by the subsystem they have in other AGORA2 strains.

1. (R)-2,3-Dihydroxy-3-methylpentanoate:NADP+ oxidoreductase (23DHMPO), EC 1.1.1.86
   (R)-2,3-Dihydroxy-3-methylpentanoate + NADP+ <-> (R)-3-Hydroxy-3-methyl-2-oxopentanoate + H+ + NADPH  (cytoplasm)
   Genes: BN2154_RS04260

2. dihydroxy-acid dehydratase (2,3-dihydroxy-3-methylbutanoate) (DHAD1), EC 4.2.1.9
   (R)-2,3-Dihydroxy-3-methylbutanoate -> 3-methyl-2-oxobutanoate + H2O  (cytoplasm)
   Genes: BN2154_RS04160

3. 3-methyl-2-oxobutanoate synthase (3MOBS), EC 2.3.3.13, 4.1.3.12
   3-Carboxy-3-hydroxy-4-methylpentanoate + CoA + H+ <-> 3-methyl-2-oxobutanoate + Acetyl-CoA + H2O  (cytoplasm)
   Genes: BN2154_RS06890

4. Valine Transaminase (VALTA), EC 2.6.1.42, 2.6.1.6
   2-Oxoglutarate + L-valine <-> 3-methyl-2-oxobutanoate + L-glutamate  (cytoplasm)
   Genes: BN2154_RS02840

5. Isoleucine Transaminase (ILETA), EC 2.6.1.42
   2-Oxoglutarate + L-isoleucine <-> 3-methyl-2-oxopentanoate + L-glutamate  (cytoplasm)
   Genes: BN2154_RS02840

6. Leucine Transaminase (LEUTA), EC 2.6.1.42, 2.6.1.6, 2.6.1.67
   2-Oxoglutarate + L-leucine <-> 4-methyl-2-oxopentanoate + L-glutamate  (cytoplasm)
   Genes: BN2154_RS02840

7. Dihydroxy-acid dehydratase (2,3-dihydroxy-3-methylpentanoate) (DHAD2), EC 4.2.1.9
   (R)-2,3-Dihydroxy-3-methylpentanoate -> 3-methyl-2-oxopentanoate + H2O  (cytoplasm)
   Genes: BN2154_RS04160

8. (2R,3S)-3-methylmalate:NAD+ oxidoreductase (IPMD2)
   D-erythro-3-Methylmalate + NAD+ -> 2-Oxobutanoate + CO2 + NADH  (cytoplasm)
   Genes: BN2154_RS08295

9. (S)-2-Aceto-2-hydroxybutanoate pyruvate-lyase (carboxylating) (ACHBPL), EC 2.2.1.6
   2-Oxobutanoate + Hydroxy ethyl Thiamin diphosphate <-> (S)-2-Aceto-2-hydroxybutanoate + Thiamine diphosphate  (cytoplasm)
   Genes: (BN2154_RS04280 or BN2154_RS04270) and (BN2154_RS04275 or BN2154_RS04265)

10. pyruvatethiamin diphosphate acetaldehydetransferase (ACLS_a), EC 2.2.1.6
   H+ + Pyruvate + Thiamine diphosphate -> CO2 + Hydroxy ethyl Thiamin diphosphate  (cytoplasm)
   Genes: (BN2154_RS04265 or BN2154_RS04275) and (BN2154_RS04280 or BN2154_RS04270)

11. 3-isopropylmalate dehydrogenase (EC 1.1.1.85) (IPMDr)
   3-Carboxy-2-hydroxy-4-methylpentanoate + NAD+ <-> 3-Carboxy-4-methyl-2-oxopentanoate + H+ + NADH  (cytoplasm)
   Genes: BN2154_RS08295

12. 3-isopropylmalate dehydratase (IPPMIa), EC 4.2.1.33
   3-Carboxy-2-hydroxy-4-methylpentanoate <-> 2-Isopropylmaleate + H2O  (cytoplasm)
   Genes: BN2154_RS08290 or (BN2154_RS08290 and BN2154_RS08285) or BN2154_RS08285

13. 2-isopropylmalate hydratase (IPPMIb), EC 4.2.1.33
   2-Isopropylmaleate + H2O <-> 3-Carboxy-3-hydroxy-4-methylpentanoate  (cytoplasm)
   Genes: BN2154_RS08290 or (BN2154_RS08285 and BN2154_RS08290) or BN2154_RS08285

14. ketol-acid reductoisomerase (2,3-dihydroxy-3-methylbutanoate) (KARA1), EC 1.1.1.86
   (R)-2,3-Dihydroxy-3-methylbutanoate + NADP+ <-> (S)-2-Acetolactate + H+ + NADPH  (cytoplasm)
   Genes: BN2154_RS04260

15. ketol-acid reductoisomerase (2,3-dihydroxy-3-methylbutanoate) (KARA3), EC 1.1.1.86
   (R)-2,3-Dihydroxy-3-methylbutanoate + NADP+ <-> 2-Oxo-3-hydroxyisovalerate + H+ + NADPH  (cytoplasm)
   Genes: BN2154_RS04260

16. 2-Methylacetyl-CoA thiolase (MACCOAT), EC 2.3.1.16
   2-methylacetoacetyl-CoA(4-) + CoA -> Acetyl-CoA + Propanoyl-CoA  (cytoplasm)
   Genes: BN2154_RS14345 or BN2154_RS03990

17. 3-oxoacid CoA-transferase (Succinyl-CoA: acetoacetate) (OCOAT1), EC 2.8.3.5
   Acetoacetate + Succinyl-CoA -> Acetoacetyl-CoA + Succinate  (cytoplasm)
   Genes: ((BN2154_RS03980 or BN2154_RS14640) and BN2154_RS03985) or BN2154_RS14635